# Photosynthesis > photophosphorylation > chlororespiration > NADH dehydrogenase-like (NDH) complex > assembly and maintenance > Cpn60 chaperonin heterodimer > subunit beta

Organism: Triticum turgidum
Source: MapMan bin assignment (PLAZA 5.0)

Genes assigned to this bin (9):
TRITD6Av1G001190, TRITD2Bv1G156220, TRITD6Bv1G002110, TRITD7Av1G008550, TRITD6Bv1G007360, TRITD4Av1G254470, TRITD6Av1G005340, TRITD2Av1G190550, TRITD6Bv1G001980

Identifier: 1.1.8.1.6.2.2
Parent bin: Photosynthesis > photophosphorylation > chlororespiration > NADH dehydrogenase-like (NDH) complex > assembly and maintenance > Cpn60 chaperonin heterodimer
